L-lysine biosynthesis via DAP pathway in Brevundimonas bullata

Class: Amino-acid biosynthesis. Proteins placed by automatic annotation (unreviewed entries).

Sub-pathway: (S)-tetrahydrodipicolinate from L-aspartate
Step 1 of 4: aspartate kinase (EC 2.7.2.4). Genes: HNP32_000486 (A0A7W7N309)
  L-aspartate + ATP = 4-phospho-L-aspartate + ADP [RHEA:23776]
Step 2 of 4: aspartate-semialdehyde dehydrogenase (EC 1.2.1.11). Genes: asd (HNP32_000640, A0A7W7IM69)
  L-aspartate 4-semialdehyde + phosphate + NADP(+) = 4-phospho-L-aspartate + NADPH + H(+) [RHEA:24284]
Step 3 of 4: 4-hydroxy-tetrahydrodipicolinate synthase (EC 4.3.3.7). Genes: dapA (HNP32_001230, A0A7W7N3M5)
  L-aspartate 4-semialdehyde + pyruvate = (2S,4S)-4-hydroxy-2,3,4,5-tetrahydrodipicolinate + H2O + H(+) [RHEA:34171]
Step 4 of 4: 4-hydroxy-tetrahydrodipicolinate reductase (EC 1.17.1.8). Genes: dapB (HNP32_000813, A0A7W7IMJ3)
  (S)-2,3,4,5-tetrahydrodipicolinate + NAD(+) + H2O = (2S,4S)-4-hydroxy-2,3,4,5-tetrahydrodipicolinate + NADH + H(+) [RHEA:35323]
  (S)-2,3,4,5-tetrahydrodipicolinate + NADP(+) + H2O = (2S,4S)-4-hydroxy-2,3,4,5-tetrahydrodipicolinate + NADPH + H(+) [RHEA:35331]

Sub-pathway: LL-2,6-diaminopimelate from (S)-tetrahydrodipicolinate (succinylase route)
Step 1 of 3: 2,3,4,5-tetrahydropyridine-2,6-dicarboxylate N-succinyltransferase (EC 2.3.1.117). Genes: dapD (HNP32_001940, A0A7W7N4A2)
  (S)-2,3,4,5-tetrahydrodipicolinate + succinyl-CoA + H2O = (S)-2-succinylamino-6-oxoheptanedioate + CoA [RHEA:17325]
Step 3 of 3: succinyl-diaminopimelate desuccinylase (EC 3.5.1.18). Genes: dapE (HNP32_001834, A0A7W7IQ90)
  N-succinyl-(2S,6S)-2,6-diaminopimelate + H2O = (2S,6S)-2,6-diaminopimelate + succinate [RHEA:22608]

Sub-pathway: DL-2,6-diaminopimelate from LL-2,6-diaminopimelate
Step 1 of 1: diaminopimelate epimerase (EC 5.1.1.7). Genes: dapF (HNP32_000661, A0A7W7IMK5)
  (2S,6S)-2,6-diaminopimelate = meso-2,6-diaminopimelate [RHEA:15393]

Sub-pathway: L-lysine from DL-2,6-diaminopimelate
Step 1 of 1: diaminopimelate decarboxylase (EC 4.1.1.20). Genes: lysA (HNP32_000440, A0A7W7N2S6)
  meso-2,6-diaminopimelate + H(+) = L-lysine + CO2 [RHEA:15101]
